One subsystem of EMBL GEMs Nocardia niigatensis NBRC 100131, a genome-scale metabolic model of Nocardia niigatensis NBRC 100131: 4 reactions and 6 genes.
The model file names no subsystems; reactions are grouped by the subsystem or pathway that their identifiers have in BiGG, VMH, KEGG or MetaCyc, so a group may be only a fragment of its pathway.

1. 2-oxoglutarate synthase (rev), EC 1.2.7.3
   2-Oxoglutarate + CoA + H+ + Oxidized ferredoxin → CO2 + Succinyl-CoA + Reduced ferredoxin  (cytosol)

2. Pyruvate carboxylase, EC 6.4.1.1
   ATP + Bicarbonate + Pyruvate → ADP + H+ + Oxaloacetate + Phosphate  (cytosol)
   Genes: WP_040859004.1 or WP_040859980.1 or WP_040862738.1

3. Pyruvate dehydrogenase (dihydrolipoamide dehydrogenase) reversible, EC 1.8.1.4
   NAD+ + Dihydrolipoamide → H+ + NADH + Lipoamide  (cytosol)
   Genes: WP_040854610.1 or WP_040856347.1 or WP_040862184.1

4. Oxoglutarate dehydrogenase (lipoamide), EC 1.2.4.2
   2-Oxoglutarate + H+ + Lipoamide ⇌ CO2 + S Succinyldihydrolipoamide  (cytosol)

Genes: WP_040859004.1, WP_040859980.1, WP_040862738.1, WP_040854610.1, WP_040856347.1, WP_040862184.1

Subsystem: TCA cycle